Pathway: Two-component system - Coriobacterium glomerans
KEGG pathway cgo02020
Organism: Coriobacterium glomerans (Prokaryotes > Bacteria > Actinomycetota > Coriobacterium)
The steps and any description are KEGG's general ones. This genome's genes are matched to them by orthology.
Only part of this genome's gene assignments is listed here.
Class: Environmental Information Processing > Signal transduction

## Genes
* Corgl_0572: malic protein NAD-binding protein [K00027; EC 1.1.1.38]
* Corgl_0577: citrate lyase, alpha subunit [K01643; EC 2.8.3.10]
* Corgl_0576: citrate lyase, beta subunit [K01644; EC 4.1.3.34]
* Corgl_0574: citrate lyase ligase [K01910; EC 6.2.1.22]
* Corgl_1417: glutamine synthetase catalytic region [K01915; EC 6.3.1.2]
* Corgl_1455: L-glutamine synthetase [K01915; EC 6.3.1.2]
* Corgl_0768: phosphate ABC transporter substrate-binding protein, PhoT family [K02040]
* Corgl_0339: type II secretion system protein E [K02283; EC 7.4.2.8]
* Corgl_0578: holo-ACP synthase CitX [K05964; EC 2.7.7.61]
* Corgl_0579: triphosphoribosyl-dephospho-CoA synthase CitG [K05966; EC 2.4.2.52]
* Corgl_1481: hypothetical protein [K09696]
* Corgl_1482: ABC transporter related protein [K09697; EC 7.2.2.4]
* Corgl_0369: integral membrane sensor signal transduction histidine kinase [K18350; EC 2.7.13.3]
* Corgl_1542: integral membrane sensor signal transduction histidine kinase [K18940; EC 2.7.13.3]
